Organism: Mus musculus (translated from human by orthology)

Regulation collected from pathway and interaction resources:
1. E2f4 (Transcription factor E2F4) regulates transcription of [this gene product] [HTRIdb; PMID 17531812]
2. Hif1a (Hypoxia-inducible factor 1-alpha) regulates transcription of [this gene product] [HTRIdb; PMID 19828020]

Target: Heatr5b
Identifier: Q8C547
Protein name: HEAT repeat-containing protein 5B